Pathway: Acute myeloid leukemia - Mesocricetus auratus (golden hamster)
KEGG pathway maua05221
Organism: Mesocricetus auratus (golden hamster) (Eukaryotes > Animals > Mammals > Rodents)
The steps and any description are KEGG's general ones. This genome's genes are matched to them by orthology.
Class: Human Diseases > Cancer: specific types

Acute myeloid leukemia (AML) is a disease that is characterized by uncontrolled proliferation of clonal neoplastic cells and accumulation in the bone marrow of blasts with an impaired differentiation program. AML accounts for approximately 80% of all adult leukemias and remains the most common cause of leukemia death. Two major types of genetic events have been described that are crucial for leukemic transformation. A proposed necessary first event is disordered cell growth and upregulation of cell survival genes. The most common of these activating events were observed in the RTK Flt3, in N-Ras and K-Ras, in Kit, and sporadically in other RTKs. Alterations in myeloid transcription factors governing hematopoietic differentiation provide second necessary event for leukemogenesis. Transcription factor fusion proteins such as AML-ETO, PML-RARalpha or PLZF-RARalpha block myeloid cell differentiation by repressing target genes. In other cases, the transcription factors themselves are mutated.

Interactions and regulation (reference wiring, genes placed by orthology)
  Kit/101833265 [KIT] activates Pik3cb group (Pik3cb, Pik3cd, Pik3ca, Pik3r2, Pik3r1, 101831400 [PIK3R1_2_3]), Grb2 and Stat3/Stat5b/101842510 [STAT5A].
  Grb2 activates Sos1/Sos2.
  Sos1/Sos2 activates Hras group (Hras, Kras, Nras, 121137054 [NRAS]).
  Hras group activates Pik3cb group and Braf/Raf1/Araf.
  Pik3cb group is linked to Akt2/Akt1/Akt3 via Phosphatidylinositol-3,4,5-trisphosphate.
  Akt2/Akt1/Akt3 activates Chuk/Ikbkb/Ikbkg and Mtor by phosphorylation.
  Akt2/Akt1/Akt3 inhibits Bad by phosphorylation.
  Chuk/Ikbkb/Ikbkg acts indirectly on Nfkb1/Rela.
  Mtor activates Rps6kb2/Rps6kb1.
  Mtor inhibits Eif4ebp1.
  Braf/Raf1/Araf activates Map2k1/Map2k2 by phosphorylation.
  Map2k1/Map2k2 activates Mapk1/Mapk3 by phosphorylation.
  Stat3/Stat5b/101842510 [STAT5A] induces expression of Pim1 and Pim2.
  Flt3 activates Pik3cb group, Grb2 and Stat3/Stat5b/101842510 [STAT5A].
  Flt3 inhibits Cebpa and Spi1.
  Spi1 has lost its interaction with Cd14, Itgam and Fcgr1a.
  Cebpa has lost its interaction with Per2.
  Nras/121137054 [NRAS] activates Pik3cb group and Braf/Raf1/Araf.
  Kras activates Pik3cb group and Braf/Raf1/Araf.
  Runx1 has lost its interaction with Csf1r, Mpo and Csf2.
  Runx1/Runx1t1 inhibits Cebpa and Spi1.
  Runx1/Runx1t1 induces expression of Jup.
  Jup induces expression of Ccnd1, Myc and Ppard.
  Jup binds Tcf7 group (Tcf7, Tcf7l1, Tcf7l2, Lef1, 121142589 [TCF7L1]).
  Spi1 has lost its interaction with Csf1r.
  Rara/Pml induces expression of Ccna2/Ccna1, Jup, Rara/Zbtb16 and Myc.
  Rara/Pml inhibits Spi1.
  Rara/Pml represses expression of Cebpe and Bcl2a1.
  Rara/Zbtb16 induces expression of Ccna2/Ccna1 and Jup.
  Rara/Zbtb16 represses expression of Dusp6.

Genes
  Kit (101844689): mast/stem cell growth factor receptor Kit isoform X1 [K05091; EC 2.7.10.1]
  101833265: LOW QUALITY PROTEIN: mast/stem cell growth factor receptor Kit-like [K05091; EC 2.7.10.1]
  Flt3 (101824111): receptor-type tyrosine-protein kinase FLT3 isoform X1 [K05092; EC 2.7.10.1]
  Pik3cb (101823280): phosphatidylinositol 4,5-bisphosphate 3-kinase catalytic subunit beta isoform [K00922; EC 2.7.1.153]
  Pik3cd (101828739): phosphatidylinositol 4,5-bisphosphate 3-kinase catalytic subunit delta isoform isoform X4 [K00922; EC 2.7.1.153]
  Pik3ca (101843471): phosphatidylinositol 4,5-bisphosphate 3-kinase catalytic subunit alpha isoform [K00922; EC 2.7.1.153]
  Pik3r2 (101829045): phosphatidylinositol 3-kinase regulatory subunit beta isoform X2 [K02649]
  Pik3r1 (101835039): phosphatidylinositol 3-kinase regulatory subunit alpha isoform X1 [K02649]
  101831400: phosphatidylinositol 3-kinase regulatory subunit gamma isoform X1 [K02649]
  Akt2 (101842312): RAC-beta serine/threonine-protein kinase isoform X1 [K04456; EC 2.7.11.1]
  Akt1 (101825464): RAC-alpha serine/threonine-protein kinase [K04456; EC 2.7.11.1]
  Akt3 (101840296): RAC-gamma serine/threonine-protein kinase [K04456; EC 2.7.11.1]
  Chuk (101837015): inhibitor of nuclear factor kappa-B kinase subunit alpha isoform X1 [K04467; EC 2.7.11.10]
  Ikbkb (101834429): inhibitor of nuclear factor kappa-B kinase subunit beta isoform X2 [K07209; EC 2.7.11.10]
  Ikbkg (101824046): NF-kappa-B essential modulator isoform X1 [K07210]
  Nfkb1 (101839499): nuclear factor NF-kappa-B p105 subunit isoform X1 [K02580]
  Rela (101831177): transcription factor p65 isoform X1 [K04735]
  Bad (101836153): bcl2-associated agonist of cell death isoform X1 [K02158]
  Mtor (101835701): serine/threonine-protein kinase mTOR isoform X1 [K07203; EC 2.7.11.1]
  Eif4ebp1 (101825293): eukaryotic translation initiation factor 4E-binding protein 1 [K07205]
  Rps6kb2 (101828677): ribosomal protein S6 kinase beta-2 isoform X1 [K04688; EC 2.7.11.1]
  Rps6kb1 (101839046): ribosomal protein S6 kinase beta-1 isoform X1 [K04688; EC 2.7.11.1]
  Grb2 (101842418): growth factor receptor-bound protein 2 [K04364]
  Sos1 (101842876): son of sevenless homolog 1 [K03099]
  Sos2 (101840462): LOW QUALITY PROTEIN: son of sevenless homolog 2 [K03099]
  Hras (101838968): GTPase HRas isoform X1 [K02833]
  Nras (101841999): GTPase NRas isoform X1 [K07828]
  121137054: GTPase NRas-like [K07828]
  Kras (101835944): GTPase KRas isoform X1 [K07827]
  Araf (101826679): serine/threonine-protein kinase A-Raf isoform X2 [K08845; EC 2.7.11.1]
  Braf (101823512): serine/threonine-protein kinase B-raf isoform X1 [K04365; EC 2.7.11.1]
  Raf1 (101843997): RAF proto-oncogene serine/threonine-protein kinase isoform X2 [K04366; EC 2.7.11.1]
  Map2k1 (101831139): dual specificity mitogen-activated protein kinase kinase 1 isoform X1 [K04368; EC 2.7.12.2]
  Map2k2 (101822879): dual specificity mitogen-activated protein kinase kinase 2 isoform X1 [K04369; EC 2.7.12.2]
  Mapk1 (101825943): mitogen-activated protein kinase 1 [K04371; EC 2.7.11.24]
  Mapk3 (101841668): LOW QUALITY PROTEIN: mitogen-activated protein kinase 3 [K04371; EC 2.7.11.24]
  Stat3 (101834358): signal transducer and activator of transcription 3 isoform X1 [K04692]
  101842510: signal transducer and activator of transcription 5A [K11223]
  Stat5b (101835654): signal transducer and activator of transcription 5B isoform X1 [K11224]
  Pim1 (101836961): serine/threonine-protein kinase pim-1 isoform X1 [K04702; EC 2.7.11.1]
  Pim2 (101835034): serine/threonine-protein kinase pim-2 [K08806; EC 2.7.11.1]
  Runx1 (101825482): runt-related transcription factor 1 isoform X1 [K08367]
  Csf1r (101839736): macrophage colony-stimulating factor 1 receptor isoform X1 [K05090; EC 2.7.10.1]
  Mpo (101830171): myeloperoxidase [K10789; EC 1.11.2.2]
  Csf2 (101841789): granulocyte-macrophage colony-stimulating factor [K05427]
  Runx1t1 (101827990): protein CBFA2T1 isoform X3 [K10053]
  Pml (101822740): protein PML isoform X1 [K10054; EC 2.3.2.-]
  Rara (101825414): retinoic acid receptor alpha [K08527]
  Zbtb16 (106021094): zinc finger and BTB domain-containing protein 16 [K10055]
  Cebpa (101828666): CCAAT/enhancer-binding protein alpha [K09055]
  Per2 (101834497): period circadian protein homolog 2 [K02633]
  Spi1 (101822359): transcription factor PU.1 isoform X1 [K09438]
  Cd14 (101839548): monocyte differentiation antigen CD14 [K04391]
  Itgam (101843173): integrin alpha-M isoform X1 [K06461]
  Fcgr1a (101840592): high affinity immunoglobulin gamma Fc receptor I [K06498]
  Cebpe (101842053): CCAAT/enhancer-binding protein epsilon [K10051]
  Bcl2a1 (101827994): bcl-2-related protein A1 [K02162]
  Ccna2 (101835930): cyclin-A2 [K06627]
  Ccna1 (101844932): cyclin-A1 [K06627]
  Myc (101826382): myc proto-oncogene protein [K04377]
  Dusp6 (101840166): dual specificity protein phosphatase 6 [K21946; EC 3.1.3.16, 3.1.3.48]
  Jup (101834605): junction plakoglobin [K10056]
  Tcf7 (101823261): transcription factor 7 isoform X3 [K02620]
  121142589: transcription factor 7-like 1 [K04490]
  Tcf7l1 (101839395): transcription factor 7-like 1 isoform X1 [K04490]
  Tcf7l2 (101831174): transcription factor 7-like 2 isoform X10 [K04491]
  Lef1 (101823226): lymphoid enhancer-binding factor 1 isoform X2 [K04492]
  Ccnd1 (101837554): G1/S-specific cyclin-D1 [K04503]
  Ppard (101844162): peroxisome proliferator-activated receptor delta isoform X1 [K04504]

Compounds on the reference map, across all species
Phosphatidylinositol-3,4,5-trisphosphate

Related pathways
  MAPK signaling pathway; Cell cycle; mTOR signaling pathway; PI3K-Akt signaling pathway; Apoptosis; JAK-STAT signaling pathway; Hematopoietic cell lineage
